Organism: Carboxydothermus hydrogenoformans Z-2901. Proteins placed by automatic annotation (unreviewed entries).

Member: tRNA-guanosine(34) preQ1 transglycosylase (EC 2.4.2.29). Genes: tgt (CHY_1515, Q3ABY7)
  7-aminomethyl-7-carbaguanine + guanosine(34) in tRNA = 7-aminomethyl-7-carbaguanosine(34) in tRNA + guanine [RHEA:24104]
Member: epoxyqueuosine reductase (EC 1.17.99.6). Genes: queH (CHY_1521, Q3ABY1)
  epoxyqueuosine(34) in tRNA + AH2 = queuosine(34) in tRNA + A + H2O [RHEA:32159]

Pathway: tRNA-queuosine biosynthesis (trna modification) in Carboxydothermus hydrogenoformans Z-2901.
